Cationic antimicrobial peptide (CAMP) resistance - Myxococcus faecalis
KEGG pathway mfae01503
Organism: Myxococcus faecalis (Prokaryotes > Bacteria > Myxococcota > Myxococcus)
Genes are placed on KEGG's reference pathway by orthology. The organism may not use every step.
Only part of this genome's gene assignments is listed here.
Class: Human Diseases > Drug resistance: antimicrobial

[Interactions and regulation (reference wiring, genes placed by orthology)]
  lpxA activates KDO2-lipid A.

[Genes]
  lpxA (VZP55_26035): UDP-N-acetylglucosamine acyltransferase [K00677; EC 2.3.1.129]
  VZP55_41120: trypsin-like peptidase domain-containing protein [K04771; EC 3.4.21.107]
  VZP55_34335: TolC family protein [K12340]
